Phosphatidylethanolamine biosynthesis in Prevotella corporis

Class: Phospholipid metabolism. Proteins placed by automatic annotation (unreviewed entries).

Sub-pathway: phosphatidylethanolamine from CDP-diacylglycerol
Step 2 of 2: phosphatidylserine decarboxylase (EC 4.1.1.65). Genes: psd (HMPREF3226_00658, A0A133QHN8)
  a 1,2-diacyl-sn-glycero-3-phospho-L-serine + H(+) = a 1,2-diacyl-sn-glycero-3-phosphoethanolamine + CO2 [RHEA:20828]
